A KEGG organism pathway
Organism: Amycolatopsis keratiniphila (Prokaryotes > Bacteria > Actinomycetota > Amycolatopsis)
Projected from a reference pathway through KEGG orthologs, so not all of it need apply to this organism.

## Genes
secD (AORI_4420): preprotein translocase subunit SecD [K03072]
secD (AORI_4897): SecD/SecF fusion protein [K12257]
secF (AORI_4419): preprotein translocase subunit SecF [K03074]
secE (AORI_0618): preprotein translocase subunit SecE [K03073]
secG (AORI_2788): preproteintranslocase subunit SecG [K03075]
secY (AORI_0679): preprotein translocase subunit SecY [K03076]
secY (AORI_2224): preprotein translocase subunit SecY [K03076]
yajC (AORI_4421): preprotein translocase subunit YajC [K03210]
yidC (AORI_8118): preprotein translocase subunit YidC [K03217]
yidC (AORI_4795): preprotein translocase subunit YidC [K03217]
secA (AORI_6800): preprotein translocase subunit SecA [K03070; EC 7.4.2.8]
secA (AORI_1212): preprotein translocase subunit SecA [K03070; EC 7.4.2.8]
ftsY (AORI_5970): fused signal recognition particle receptor [K03110]
ffh (AORI_5924): signal recognition particle subunit SRP54 [K03106; EC 3.6.5.4]
tatA (AORI_3841): sec-independent protein translocase protein TatA [K03116]
tatB (AORI_1055): sec-independent protein translocase protein TatB [K03117]
tatC (AORI_3842): sec-independent protein translocase protein TatC [K03118]

The pathway described above: Bacterial secretion system - Amycolatopsis keratiniphila
KEGG pathway aoi03070
Class: Environmental Information Processing > Membrane transport
